# RNA biosynthesis > organelle machinery > RNA polymerase activities > plastid-encoded RNA polymerase (PEP) complex > essential co-factor components > component PAP11/MURE

Organism: Oryza sativa ssp. japonica
Source: MapMan bin assignment (PLAZA 5.0)

Genes assigned to this bin (1):
- LOC4349304 (UDP-N-acetylmuramoyl-L-alanyl-D-glutamate--2,6-diaminopimelate ligase MurE homolog, chloroplastic-like)

Identifier: 15.6.1.2.2.11
Parent bin: RNA biosynthesis > organelle machinery > RNA polymerase activities > plastid-encoded RNA polymerase (PEP) complex > essential co-factor components
